Exchange and demand reactions in unclassified Clostridiales 5 (metagenomic species pangenome msp_1993)
Subsystem of Gut microbiome atlas model msp_1993, a genome-scale metabolic model of unclassified Clostridiales 5 (metagenomic species pangenome msp_1993). It holds 120 reactions.

Boundary reactions, boundary, both ways: Cl-; Cu2+; Mg; Ca2+; H2O; H2; Fe2+; fe3; L-Alanine; L-Arginine; L-Asparagine; L-Aspartate; L-Cysteine; L-Glutamate; L-Glutamine; L-Histidine; L-Isoleucine; L-Leucine; L-Lysine; L-Methionine; L-Phenylalanine; L-Threonine; L-Tryptophan; L-Tyrosine; L-Valine; Glycine; L-Proline; Mn2+; Co2+; Folate; H+; Zn2+; L-Serine.

Boundary reactions, boundary, closed by default: Sulfate; NH3; Nitrite; O2; H2S; Amylotriose; BIOT; Cytidine; Cytosine; D-Alanine; Deoxyguanosine; Deoxyinosine; Deoxyuridine; GLUM; Glycerol; GSH; Guanine; Homocysteine; L-Inositol; Ornithine; PPi; XAN; 5'-Deoxyadenosine; Citrate; Cys-Gly; Glycolaldehyde; Maltohexaose; Methanol; N-Acetyl-D-glucosamine; PM; Putrescine; Sorbitol; Spermidine; Taurine; Thiamin; Oxidized glutathione; Adenine; 4-Hydroxybenzoate; D-Glutamate; Siroheme; Menaquinone 7; 2-Demethylmenaquinone 8; Menaquinone 8; Ubiquinone-8; Neu5Ac; Nicotinamide ribonucleotide; 1,2-Diacyl-sn-glycerol dioctadecanoyl; Oxalate; Amylose; H2O2; NO; Sulfite.

Boundary reactions, boundary, leaves the system: Biomass; D-Lactate; Ethanol; Formate; L-Lactate; CO2; Acetate; Succinate; Acetaldehyde; Choline; Acetoacetate; Formaldehyde; Fumarate; indol; Isovaleric acid.

Boundary reactions, boundary, enters the system: Phosphate; D-Glucose; Adenosine; AMP; Deoxycytidine; D-Ribose; Heme; HYXN; Inosine; Maltose; Niacin; Pyridoxal; Riboflavin; Thymidine; Uracil; Uridine; PAN; D-Fructose; D-Mannose; Starch.